A KEGG organism pathway
Organism: Gigantopelta aegis (peltospirid snail) (Eukaryotes > Animals > other Protostomes > Mollusks)
Derived from the reference map by orthology, which does not show that the pathway is active here.

Genes
* 121374185: heat shock protein 70 A1-like isoform X1 [K03283]
* 121374307: heat shock protein 68-like [K03283]
* 121374308: heat shock protein 68-like [K03283]
* 121374339: heat shock protein 68-like [K03283]
* 121384593: heat shock protein 70 A1-like [K03283]
* 121385207: heat shock cognate 71 kDa protein-like [K03283]
* 121385431: heat shock 70 kDa protein cognate 4 [K03283]
* 121371876: SNW domain-containing protein 1-like [K06063]
* 121374872: peptidyl-prolyl cis-trans isomerase E-like [K09564; EC 5.2.1.8]
* 121389939: peptidyl-prolyl cis-trans isomerase H-like [K09567; EC 5.2.1.8]
* 121368430: pre-mRNA-processing factor 19-like [K10599; EC 2.3.2.27]
* 121389424: small nuclear ribonucleoprotein D1 [K11087]
* 121391984: small nuclear ribonucleoprotein D3 [K11088]
* 121381873: U1 small nuclear ribonucleoprotein A [K11091]
* 121375147: U2 small nuclear ribonucleoprotein A' [K11092]
* 121380503: U1 small nuclear ribonucleoprotein 70kDa [K11093]
* 121380982: U1 small nuclear ribonucleoprotein C [K11095]
* 121371260: small nuclear ribonucleoprotein D2 [K11096]
* 121369752: small nuclear ribonucleoprotein E [K11097]
* 121383284: small nuclear ribonucleoprotein G [K11099]
* 121371409: U4\/U6.U5 tri-snRNP-associated protein 1-like [K11984]
* 121383167: U6 snRNA-associated Sm-like protein LSm2 [K12621]
* 121369025: U6 snRNA-associated Sm-like protein LSm3 [K12622]
* 121375026: U6 snRNA-associated Sm-like protein LSm4 [K12623]
* 121387481: U6 snRNA-associated Sm-like protein LSm5 [K12624]
* 121382744: U6 snRNA-associated Sm-like protein LSm6 [K12625]
* 121373400: U6 snRNA-associated Sm-like protein LSm7 [K12626]
* 121389551: U6 snRNA-associated Sm-like protein LSm8 [K12627]
* 121384025: U4/U6 small nuclear ribonucleoprotein PRP4 [K12662]
* 121367537: peptidyl-prolyl cis-trans isomerase-like 1 isoform X1 [K12733; EC 5.2.1.8]
* 121378474: probable ATP-dependent RNA helicase DDX46 [K12811; EC 5.6.2.7]
* 121384637: spliceosome RNA helicase DDX39B [K12812; EC 5.6.2.7]
* 121382742: pre-mRNA-splicing factor ATP-dependent RNA helicase DHX16-like [K12813; EC 5.6.2.6]
* 121388494: pre-mRNA-splicing factor ATP-dependent RNA helicase PRP16-like [K12815; EC 5.6.2.6]
* 121372051: pre-mRNA-processing factor 17 [K12816]
* 121389567: pre-mRNA-splicing factor 18 [K12817]
* 121368922: LOW QUALITY PROTEIN: pre-mRNA-splicing factor ATP-dependent RNA helicase DEAH10-like [K12818; EC 5.6.2.6]
* 121377370: ATP-dependent RNA helicase DEAH11, chloroplastic-like [K12818; EC 5.6.2.6]
* 121380614: ATP-dependent RNA helicase DHX8-like isoform X1 [K12818; EC 5.6.2.6]
* 121391302: LOW QUALITY PROTEIN: ATP-dependent RNA helicase DHX8-like [K12818; EC 5.6.2.6]
* 121384026: pre-mRNA-processing factor SLU7 [K12819]
* 121382699: putative pre-mRNA-splicing factor ATP-dependent RNA helicase PRP1 [K12820; EC 5.6.2.6]
* 121381104: pre-mRNA-processing factor 40 [K12821]
* 121371498: RNA-binding protein 25 [K12822]
* 121379879: ATP-dependent RNA helicase dbp2-like isoform X1 [K12823; EC 5.6.2.7]
* 121384646: transcription elongation regulator 1 [K12824]
* 121373516: splicing factor 3A subunit 1 [K12825]
* 121381135: splicing factor 3A subunit 2 [K12826]
* 121372611: splicing factor 3A subunit 3 [K12827]
* 121380409: splicing factor 3B subunit 1-like isoform X1 [K12828]
* 121370885: splicing factor 3B subunit 2 [K12829]
* 121389564: splicing factor 3B subunit 3-like [K12830]
* 121390036: splicing factor 3B subunit 4 [K12831]
* 121374336: splicing factor 3B subunit 5 [K12832]
* 121376894: pre-mRNA branch site protein p14 [K12833]
* 121379998: PHD finger-like domain-containing protein 5A [K12834]
* 121381857: ATP-dependent RNA helicase DDX42-like [K12835; EC 5.6.2.7]
* 121386225: splicing factor U2AF 35 kDa subunit [K12836]
* 121378374: splicing factor U2AF 65 kDa subunit [K12837]
* 121383125: poly(U)-binding-splicing factor PUF60 [K12838]
* 121376811: survival of motor neuron-related-splicing factor 30 [K12839]
* 121369413: splicing factor 45 [K12840]
* 121374359: calcium homeostasis endoplasmic reticulum protein [K12841]
* 121372252: U2-associated protein SR140 [K12842]
* 121373762: U4/U6 small nuclear ribonucleoprotein PRP3 [K12843]
* 121379866: U4/U6 small nuclear ribonucleoprotein Prp31-like [K12844]
* 121378440: U4/U6 small nuclear ribonucleoprotein SNU13 [K12845]
* 121379664: U4/U6.U5 tri-snRNP-associated protein 2 [K12847]
* 121374433: U4/U6.U5 tri-snRNP component SNU23 [K12848]
* 121375204: pre-mRNA-splicing factor 38A [K12849]
* 121382758: pre-mRNA-splicing factor 38B [K12850]
* 121381268: 116 kDa U5 small nuclear ribonucleoprotein component [K12852]
* 121384512: U5 small nuclear ribonucleoprotein 200 kDa helicase-like [K12854; EC 5.6.2.6]
* 121376868: pre-mRNA-processing factor 6 [K12855]
* 121368612: pre-mRNA-processing factor 8 [K12856]
* 121377648: Prp8 binding protein [K12857]
* 121385601: probable ATP-dependent RNA helicase DDX23 [K12858; EC 5.6.2.7]
* 121380875: U5 snRNP protein, DIM1 family [K12859]
* 121370768: cell division cycle 5-like protein [K12860]
* 121391431: pre-mRNA-splicing factor SPF27-like [K12861]
* 121375466: pleiotropic regulator 1-like [K12862]
* 121373613: protein CWC15 [K12863]
* 121388645: beta-catenin-like protein 1 [K12864]
* 121369210: polyglutamine-binding protein 1 [K12865]
* 121384436: pre-mRNA-splicing factor SYF1 [K12867]
* 121370500: pre-mRNA-splicing factor SYF2 [K12868]
* 121370099: crooked neck-like protein 1 [K12869]
* 121368049: pre-mRNA-splicing factor ISY1 [K12870]
* 121385585: coiled-coil domain-containing protein 12 [K12871]
* 121378773: pre-mRNA-splicing factor RBM22/SLT11 [K12872]
* 121378907: bud site selection protein 31 [K12873]
* 121374863: intron-binding protein aquarius [K12874]
* 121388180: apoptotic chromatin condensation inducer in the nucleus [K12875]
* 121378412: RNA-binding protein 8A [K12876]
* 121376458: protein mago nashi [K12877]
* 121374955: THO complex subunit 1 [K12878]
* 121374238: THO complex subunit 2 [K12879]
* 121382676: THO complex subunit 3 [K12880]
* 121380031: THO complex subunit 4 [K12881]
* 121379777: nuclear cap-binding protein subunit 1 [K12882]
* 121383590: nuclear cap-binding protein subunit 2 [K12883]
* 121388827: heterogeneous nuclear ribonucleoprotein C1/C2 [K12884]
* 121384357: heterogeneous nuclear ribonucleoprotein K [K12886]
* 121378506: serine/arginine-rich splicing factor 2-like [K12891]
* 121381137: serine/arginine-rich splicing factor 3 [K12892]
* 121370912: serine/arginine-rich splicing factor 4-like [K12893]
* 121371205: eukaryotic initiation factor 4A-III [K13025; EC 5.6.2.7]
* 121378426: splicing factor 1 [K13095]
* 121375054: G patch domain and KOW motifs-containing protein [K13101]
* 121386786: pre-mRNA-splicing factor CWC26 [K13106]
* 121373840: RNA-binding motif protein, X-linked 2-like [K13107]
* 121370324: smad nuclear-interacting protein 1 [K13108]
* 121367523: THO complex subunit 5 [K13174]
* 121389448: THO complex subunit 6 [K13175]
* 121366126: U1 spliceosomal RNA [K14276]
* 121366110: U2 spliceosomal RNA [K14277]
* 121367192: U2 spliceosomal RNA [K14277]
* 121376619: U2 spliceosomal RNA [K14277]
* 121376622: U2 spliceosomal RNA [K14277]
* 121390932: U2 spliceosomal RNA [K14277]
* 121390936: U2 spliceosomal RNA [K14277]
* 121390943: U2 spliceosomal RNA [K14277]
* 121390983: U2 spliceosomal RNA [K14277]
* 121376082: U5 spliceosomal RNA [K14279]
* 121392038: U5 spliceosomal RNA [K14279]
* 121387083: pre-mRNA-splicing factor CWC25 [K28450]
* 121371821: splicing factor YJU2 [K28527]

The pathway described above: Spliceosome - Gigantopelta aegis (peltospirid snail)
KEGG pathway gae03040
Class: Genetic Information Processing > Transcription
